N(7)-methylguanine-tRNA biosynthesis in Pseudomonas linyingensis

Class: tRNA modification. Proteins placed by automatic annotation (unreviewed entries).

Member: tRNA (guanine(46)-N(7))-methyltransferase (EC 2.1.1.33). Genes: trmB (SAMN05216201_104220, A0A1H6VSN8)
  guanosine(46) in tRNA + S-adenosyl-L-methionine = N(7)-methylguanosine(46) in tRNA + S-adenosyl-L-homocysteine [RHEA:42708]
